Redox homeostasis > controlled reactive oxygen generation > xanthine dehydrogenase
Chenopodium quinoa, MapMan bin assignment (MapMan store resource 546)

Identifier: 10.1.2
Parent bin: Redox homeostasis > controlled reactive oxygen generation

Genes assigned to this bin (3):
- aur62000107-ra
- aur62019282-ra
- aur62019284-ra
